EMBL GEMs Virgibacillus soli PL205: Fatty acid activation
Organism: Virgibacillus soli PL205
3 reactions and 1 gene.
The model file names no subsystems; reactions are grouped by the subsystem or pathway that their identifiers have in BiGG, VMH, KEGG or MetaCyc, so a group may be only a fragment of its pathway.

reaction | equation | compartment | EC | gene rule | PMID
Fatty acid  CoA ligase  hexadecanoate | ATP + CoA + Hexadecanoate (n-C16:0) -> AMP + Palmitoyl-CoA (n-C16:0CoA) + Diphosphate | cytosol | 6.2.1.3 | WP_057985082.1 | -
Fatty acid  CoA ligase  hexadecenoate | ATP + CoA + Hexadecenoate (n-C16:1) -> AMP + Hexadecenoyl-CoA (n-C16:1CoA) + Diphosphate | cytosol | - | WP_057985082.1 | -
Fatty acid  CoA ligase  octadecenoate | ATP + CoA + Octadecenoate (n-C18:1) -> AMP + Octadecenoyl-CoA (n-C18:1CoA) + Diphosphate | cytosol | - | WP_057985082.1 | -